Reactions with no subsystem in Paenibacillus phocaensis DSM 101777
Subsystem of AGORA2 Paenibacillus phocaensis DSM 101777, a genome-scale metabolic model of Paenibacillus phocaensis DSM 101777, version 2.01. It holds 1 reaction.

- 0.0071953 10-Formyltetrahydrofolate + 0.0071953 2-Demethylmenaquinone 8 + 0.0071953 5-Methyltetrahydrofolate + 0.0071953 acyl carrier protein + 0.0030956 Peptidoglycan polymer (n subunits) + 0.0071953 Adenosylcobalamin + 0.26756 L-alanine + 0.0071953 S-Adenosyl-L-methionine + 0.1934 L-arginine + 0.14833 L-asparagine + 0.14833 L-aspartate + 41.2914 ATP + 0.0071953 Biotin + 0.0071953 calcium(2+) + 0.0071953 Chloride + 0.025117 cardiolipin (tetraoctadecanoyl, n-C18:0) + 0.0071953 CoA + 0.0071953 Co2+ + 0.026124 CTP + 0.0071953 Cu2+ + 0.056954 L-cysteine + 0.012496 dATP + 0.014377 dCTP + 0.014377 dGTP + DNA replication + 0.012496 dTTP + 0.0071953 FAD + 0.0071953 Fe2+ + 0.0071953 Fe3+ + 0.0071953 FMN + 0.261 L-glutamine + 0.261 L-glutamate + 0.40933 Glycine + 0.0030956 glycerol teichoic acid (n=45), linked, unsubstituted + 0.0030956 glycerol teichoic acid (n=45), linked, D-ala substituted + 0.0030956 glycerol teichoic acid (n=45), linked, glucose substituted + 0.0071953 Reduced glutathione + 0.042403 GTP + 41.257 H+ + 0.081948 L-histidine + 0.27043 L-isoleucine + 0.0071953 potassium + 0.34746 L-leucine + 0.3237 L-lysine + 0.1135 L-methionine + 0.0071953 magnesium + 0.0071953 Mn2+ + 0.0071953 Menaquinone 8 + 0.0071953 NAD+ + 0.0071953 NADP+ + 0.025117 phosphatidylethanolamine (dioctadecanoyl, n-C18:0) + 0.025117 Phosphatidylglycerol (dioctadecanoyl, n-C18:0) + 0.17619 L-phenylalanine + 0.0071953 Protoheme + 0.16103 L-proline + Protein biosynthesis + 0.0071953 Putrescine + 0.0071953 Pyridoxal 5-phosphate + 0.0071953 Ubiquinone-8 + 0.0071953 Riboflavin + RNA transcription + 0.21675 L-serine + 0.0071953 Siroheme + 0.0071953 sulfate + 0.0071953 Spermidine + 0.0030956 Stearoyllipoteichoic acid (n=24), linked, unsubstituted + 0.0030956 Stearoyllipoteichoic acid (n=24), linked, N-acetyl-D-glucosamine + 0.0030956 Stearoyllipoteichoic acid (n=24), linked, D-alanine substituted + 0.0030956 Stearoyllipoteichoic acid (n=24), linked, glucose substituted + 0.0030956 minor teichoic acid (acetylgalactosamine glucose phosphate, n=30) + 0.0071953 5,6,7,8-Tetrahydrofolate + 0.0071953 Thiamine diphosphate + 0.18684 L-threonine + 0.054496 L-tryptophan + 0.11104 L-tyrosine + 0.0071953 UDP-N-acetyl-alpha-D-glucosamine(2-) + 0.0030956 Undecaprenyl diphosphate + 0.001806 UDP-D-glucuronate + 0.028225 UTP + 0.30772 L-valine + 0.0071953 Zinc -> 0.012382 Peptidoglycan polymer (n-1 subunits) + 41.257 ADP + 0.0071953 apoprotein + Produced biomass + 0.0071953 Cobinamide + 0.0071953 5,6-Dimethylbenzimidazole + 45.354 H2O + 41.2498 phosphate + 0.18489 Diphosphate in the cytoplasm. bio1, no gene assigned.